Organism: Symmachiella dynata. Proteins placed by automatic annotation (unreviewed entries).

Member: N-acetylmuramic acid 6-phosphate etherase (EC 4.2.1.126). Genes: murQ (Mal52_32670, A0A517ZQL1)
  N-acetyl-D-muramate 6-phosphate + H2O = N-acetyl-D-glucosamine 6-phosphate + (R)-lactate [RHEA:26410]

Pathway: N-acetylmuramate degradation (amino-sugar metabolism) in Symmachiella dynata.
